A KEGG organism pathway
Organism: Pseudochrobactrum algeriensis (Prokaryotes > Bacteria > Alphaproteobacteria > Pseudochrobactrum)
Projected from a reference pathway through KEGG orthologs, so not all of it need apply to this organism.
Only part of this genome's gene assignments is listed here.

[Genes]
- KHQ08_07900: 3-deoxy-7-phosphoheptulonate synthase class II [K01626; EC 2.5.1.54]
- KHQ08_03040: long-chain-fatty-acid--CoA ligase [K01897; EC 6.2.1.3]
- KHQ08_01250: ABC transporter ATP-binding protein [K01995]
- KHQ08_05300: ABC transporter ATP-binding protein [K01995]
- KHQ08_15285: ATP-binding cassette domain-containing protein [K01995]
- KHQ08_01255: ABC transporter ATP-binding protein [K01996]
- KHQ08_05305: ABC transporter ATP-binding protein [K01996]
- KHQ08_15280: ABC transporter ATP-binding protein [K01996]
- KHQ08_01240: branched-chain amino acid ABC transporter permease [K01997]
- KHQ08_05290: branched-chain amino acid ABC transporter permease [K01997]
- KHQ08_15295: branched-chain amino acid ABC transporter permease [K01997]
- KHQ08_01245: branched-chain amino acid ABC transporter permease [K01998]
- KHQ08_05295: branched-chain amino acid ABC transporter permease [K01998]
- livM (KHQ08_15290): high-affinity branched-chain amino acid ABC transporter permease LivM [K01998]
- KHQ08_01235: ABC transporter substrate-binding protein [K01999]
- KHQ08_05285: ABC transporter substrate-binding protein [K01999]
- KHQ08_10005: branched-chain amino acid ABC transporter substrate-binding protein [K01999]
- KHQ08_11330: ABC transporter substrate-binding protein [K01999]
- KHQ08_15265: branched-chain amino acid ABC transporter substrate-binding protein [K01999]
- KHQ08_15270: branched-chain amino acid ABC transporter substrate-binding protein [K01999]
- KHQ08_01155: ABC transporter ATP-binding protein [K02031]
- KHQ08_01590: ABC transporter ATP-binding protein [K02031]
- KHQ08_01595: ABC transporter ATP-binding protein [K02031]
- KHQ08_01765: ABC transporter ATP-binding protein [K02031]
- KHQ08_03205: ABC transporter ATP-binding protein [K02031]
- KHQ08_03365: ABC transporter ATP-binding protein [K02031]
- KHQ08_03405: ABC transporter ATP-binding protein [K02031]
- KHQ08_03505: ABC transporter ATP-binding protein [K02031]
- KHQ08_03685: ABC transporter ATP-binding protein [K02031]
- KHQ08_04345: ABC transporter ATP-binding protein [K02031]
- KHQ08_11305: ABC transporter ATP-binding protein [K02031]
- KHQ08_11555: ABC transporter ATP-binding protein [K02031]
- KHQ08_13455: ABC transporter ATP-binding protein [K02031]
- KHQ08_13565: ABC transporter ATP-binding protein [K02031]
- KHQ08_14150: ABC transporter ATP-binding protein [K02031]
- KHQ08_15680: ABC transporter ATP-binding protein [K02031]
- KHQ08_15855: ABC transporter ATP-binding protein [K02031]
- KHQ08_01150: ATP-binding cassette domain-containing protein [K02032]
- KHQ08_01760: ABC transporter ATP-binding protein [K02032]
- KHQ08_03210: ABC transporter ATP-binding protein [K02032]
- KHQ08_03370: dipeptide ABC transporter ATP-binding protein [K02032]
- KHQ08_03400: ATP-binding cassette domain-containing protein [K02032]
- KHQ08_03510: ABC transporter ATP-binding protein [K02032]
- KHQ08_03690: ABC transporter ATP-binding protein [K02032]
- KHQ08_11310: ABC transporter ATP-binding protein [K02032]
- KHQ08_13560: ABC transporter ATP-binding protein [K02032]
- KHQ08_15675: ABC transporter ATP-binding protein [K02032]
- KHQ08_01165: ABC transporter permease [K02033]
- KHQ08_01530: ABC transporter permease [K02033]
- KHQ08_01570: ABC transporter permease [K02033]
- KHQ08_01610: ABC transporter permease [K02033]
- KHQ08_01775: ABC transporter permease [K02033]
- KHQ08_03195: ABC transporter permease [K02033]
- KHQ08_03345: ABC transporter permease [K02033]
- KHQ08_03395: ABC transporter permease [K02033]
- KHQ08_03495: ABC transporter permease [K02033]
- KHQ08_03665: ABC transporter permease [K02033]
- KHQ08_04025: ABC transporter permease [K02033]
- KHQ08_04335: ABC transporter permease [K02033]
- KHQ08_11295: ABC transporter permease [K02033]
- KHQ08_11565: ABC transporter permease [K02033]
- KHQ08_13465: ABC transporter permease [K02033]
- KHQ08_13575: ABC transporter permease [K02033]
- KHQ08_14140: ABC transporter permease [K02033]
- KHQ08_15690: ABC transporter permease [K02033]
- KHQ08_15865: ABC transporter permease [K02033]
- KHQ08_01160: ABC transporter permease [K02034]
- KHQ08_01525: ABC transporter permease [K02034]
- KHQ08_01575: ABC transporter permease [K02034]
- KHQ08_01615: ABC transporter permease [K02034]
- KHQ08_01770: ABC transporter permease [K02034]
- KHQ08_03200: ABC transporter permease [K02034]
- KHQ08_03350: ABC transporter permease [K02034]
- KHQ08_03390: ABC transporter permease [K02034]
- KHQ08_03500: ABC transporter permease [K02034]
- KHQ08_03670: ABC transporter permease [K02034]
- KHQ08_04030: ABC transporter permease [K02034]
- KHQ08_04340: ABC transporter permease [K02034]
- KHQ08_11300: ABC transporter permease [K02034]
- KHQ08_11560: ABC transporter permease [K02034]
- KHQ08_13470: ABC transporter permease [K02034]
- KHQ08_13570: ABC transporter permease [K02034]
- KHQ08_14145: ABC transporter permease [K02034]
- KHQ08_15685: ABC transporter permease [K02034]
- KHQ08_15860: ABC transporter permease [K02034]
- KHQ08_01135: ABC transporter substrate-binding protein [K02035]
- KHQ08_01510: polyamine ABC transporter substrate-binding protein [K02035]
- KHQ08_01565: ABC transporter substrate-binding protein [K02035]
- KHQ08_01605: ABC transporter substrate-binding protein [K02035]
- KHQ08_01780: ABC transporter substrate-binding protein [K02035]
- KHQ08_03190: ABC transporter substrate-binding protein [K02035]
- KHQ08_03355: hypothetical protein [K02035]
- KHQ08_03410: ABC transporter substrate-binding protein [K02035]
- KHQ08_03490: ABC transporter substrate-binding protein [K02035]
- KHQ08_03655: ABC transporter substrate-binding protein [K02035]
- KHQ08_03660: ABC transporter substrate-binding protein [K02035]
- KHQ08_04020: hypothetical protein [K02035]
- KHQ08_04320: ABC transporter substrate-binding protein [K02035]
- KHQ08_08520: ABC transporter substrate-binding protein [K02035]
- KHQ08_10095: ABC transporter substrate-binding protein [K02035]
- KHQ08_11290: ABC transporter substrate-binding protein [K02035]
- KHQ08_11570: ABC transporter substrate-binding protein [K02035]
- KHQ08_13460: ABC transporter substrate-binding protein [K02035]
- KHQ08_13580: ABC transporter substrate-binding protein [K02035]
- KHQ08_14160: ABC transporter substrate-binding protein [K02035]
- KHQ08_15695: ABC transporter substrate-binding protein [K02035]
- KHQ08_15870: ABC transporter substrate-binding protein [K02035]
- KHQ08_03615: ABC transporter ATP-binding protein [K02052]
- KHQ08_04075: ABC transporter ATP-binding protein [K02052]
- KHQ08_04280: ABC transporter ATP-binding protein [K02052]
- KHQ08_11425: ABC transporter ATP-binding protein [K02052]
- KHQ08_13110: ABC transporter ATP-binding protein [K02052]
- KHQ08_13365: ABC transporter ATP-binding protein [K02052]
- KHQ08_03625: ABC transporter permease [K02053]
- KHQ08_04080: ABC transporter permease [K02053]
- KHQ08_04270: ABC transporter permease subunit [K02053]
- KHQ08_11435: ABC transporter permease [K02053]
- KHQ08_13105: ABC transporter permease [K02053]
- KHQ08_13355: ABC transporter permease [K02053]
- KHQ08_03620: ABC transporter permease [K02054]
- KHQ08_04085: ABC transporter permease [K02054]
- KHQ08_04275: sugar ABC transporter permease [K02054]
- KHQ08_11430: ABC transporter permease [K02054]
- KHQ08_13100: ABC transporter permease subunit [K02054]
- KHQ08_13360: ABC transporter permease [K02054]
- KHQ08_03645: ABC transporter substrate-binding protein [K02055]
- KHQ08_04090: ABC transporter substrate-binding protein [K02055]
- KHQ08_04250: extracellular solute-binding protein [K02055]
- KHQ08_04285: extracellular solute-binding protein [K02055]
- KHQ08_11420: ABC transporter substrate-binding protein [K02055]
- KHQ08_13370: extracellular solute-binding protein [K02055]
- secA (KHQ08_14620): preprotein translocase subunit SecA [K03070; EC 7.4.2.8]
- secB (KHQ08_17170): protein-export chaperone SecB [K03071]
- secE (KHQ08_11050): preprotein translocase subunit SecE [K03073]
- secG (KHQ08_08100): preprotein translocase subunit SecG [K03075]
- secY (KHQ08_10880): preprotein translocase subunit SecY [K03076]
- ffh (KHQ08_15465): signal recognition particle protein [K03106; EC 3.6.5.4]
- ftsY (KHQ08_16965): signal recognition particle-docking protein FtsY [K03110]
- yajC (KHQ08_10550): preprotein translocase subunit YajC [K03210]
- yidC (KHQ08_13800): membrane protein insertase YidC [K03217]
- hfq (KHQ08_08425): host factor-I protein [K03666]
- KHQ08_11590: PhzF family phenazine biosynthesis protein [K06998; EC 5.3.3.17]
- trbL (KHQ08_15975): P-type conjugative transfer protein TrbL [K07344]
- KHQ08_00515: ABC transporter ATP-binding protein [K10823]
- ribD (KHQ08_07355): diaminohydroxyphosphoribosylaminopyrimidine deaminase / 5-amino-6-(5-phosphoribosylamino)uracil reductase [K11752; EC 3.5.4.26, 1.1.1.193]
- secD (KHQ08_10545): protein translocase subunit SecD [K12257]
- secD (KHQ08_11400): protein translocase subunit SecD [K12257]
- KHQ08_00530: peptide ABC transporter substrate-binding protein [K15580]
- KHQ08_06355: peptide ABC transporter substrate-binding protein [K15580]
- KHQ08_00525: ABC transporter permease subunit [K15581]
- KHQ08_00520: ABC transporter permease subunit [K15582]
- trbJ (KHQ08_15985): P-type conjugative transfer protein TrbJ [K20266]
- trbB (KHQ08_16005): P-type conjugative transfer ATPase TrbB [K20527; EC 7.4.2.8]
- KHQ08_16000: TrbC/VirB2 family protein [K20528]
- KHQ08_15995: VirB3 family type IV secretion system protein [K20529]
- KHQ08_15990: conjugal transfer protein TrbE [K20530; EC 7.4.2.8]
- KHQ08_15970: conjugal transfer protein TrbF [K20531]
- trbG (KHQ08_15965): P-type conjugative transfer protein TrbG [K20532]
- virB9 (KHQ08_18230): P-type conjugative transfer protein VirB9 [K20532]
- KHQ08_15960: TrbI/VirB10 family protein [K20533]

The pathway described above: Quorum sensing - Pseudochrobactrum algeriensis
KEGG pathway pscq02024
Class: Cellular Processes > Cellular community - prokaryotes
